Carbohydrate-active enzymes of one genome, by CAZy family (locus or protein name [GenBank protein]).
Glycoside Hydrolases (GH) in 32 proteins; GlycosylTransferases (GT) in 40 proteins; Carbohydrate Esterases (CE) in 6 proteins; Carbohydrate-Binding Modules (CBM) in 5 proteins

GH1 (1): I8G32_01779 (BglA) [QQM03238.1]
GH3 (1): I8G32_02937 (NagZ) [QQM04382.1]
GH4 (1): I8G32_00395 (PalH) [QQM01876.1]
GH5 (1): I8G32_04739 (Cel-3) [QQM06159.1]
GH13 (4): I8G32_03765 [QQM05197.1]; I8G32_03761 [QQM05193.1]; I8G32_03760 (Glge1) [QQM05192.1]; I8G32_04922 (MalL) [QQM06336.1]
GH15 (1): I8G32_03758 [QQM05190.1]
GH17 (1): I8G32_02735 [QQM04182.1]
GH17+GT2 (1): I8G32_02733 [QQM04180.1]
GH19 (1): I8G32_01963 [QQM03422.1]
GH23 (6): I8G32_03489 [QQM04924.1]; I8G32_03236 [QQM04678.1]; I8G32_02487 [QQM03940.1]; I8G32_01390 (EmtA) [QQM02855.1]; I8G32_01112 [QQM02581.1]; I8G32_02296 (MltC) [QQM03753.1]
GH39 (1): I8G32_03440 [QQM04877.1]
GH50 (1): I8G32_02492 [QQM03945.1]
GH77 (1): I8G32_03759 (MalQ) [QQM05191.1]
GH102 (1): I8G32_00317 [QQM01799.1]
GH103 (5): I8G32_03720 [QQM05152.1]; I8G32_02579 [QQM04032.1]; I8G32_00917 [QQM02391.1]; I8G32_01332 [QQM02800.1]; I8G32_04534 [QQM05963.1]
GH186 (1): I8G32_02963 (MdoG) [QQM04408.1]
GT2 (9): I8G32_04190 [QQM05620.1]; I8G32_03903 (ArnC) [QQM05334.1]; I8G32_02964 (MdoH) [QQM04409.1]; I8G32_02627 (RgtE) [QQM04077.1]; I8G32_04078 [QQM05509.1]; I8G32_04189 [QQM05619.1]; I8G32_04193 [QQM05623.1]; I8G32_01174 [QQM02643.1]; I8G32_04849 [QQM06263.1]
GT4 (9): I8G32_03444 (Msha_1) [QQM04881.1]; I8G32_03441 [QQM04878.1]; I8G32_02834 [QQM04280.1]; I8G32_03450 (Msha_2) [QQM04887.1]; I8G32_04097 (MgtA) [QQM05527.1]; I8G32_04077 (Msha_3) [QQM05508.1]; I8G32_02603 (Rfag_1) [QQM04054.1]; I8G32_04741 (Msha_4) [QQM06161.1]; I8G32_04566 (Rfag_2) (fragment) [QQM05995.1]
GT5 (1): I8G32_00399 (Glga1) [QQM01880.1]
GT9 (2): I8G32_04119 (RfaC) [QQM05549.1]; I8G32_04116 (RfaF) [QQM05546.1]
GT19 (1): I8G32_02998 (LpxB) [QQM04443.1]
GT20 (1): I8G32_04822 (OtsA) [QQM06236.1]
GT25 (1): I8G32_03449 (fragment) [QQM04886.1]
GT26 (1): I8G32_04738 [QQM06158.1]
GT28 (1): I8G32_03645 (MurG) [QQM05077.1]
GT30 (1): I8G32_01184 (WaaA) [QQM02653.1]
GT35 (1): I8G32_04889 (MalP) [QQM06303.1]
GT41 (1): I8G32_04044 [QQM05475.1]
GT51 (5): I8G32_02624 (Mtga_4) [QQM04074.1]; I8G32_02520 (MrcA) [QQM03973.1]; I8G32_00546 (Mtga_1) [QQM02024.1]; I8G32_00601 (Mtga_2) [QQM02077.1]; I8G32_01914 (Mtga_3) [QQM03373.1]
GT119 (1): I8G32_03646 (FtsW) [QQM05078.1]
GT121 (1): I8G32_04076 [QQM05507.1]
GTnc (3): I8G32_03540 [QQM04975.1]; I8G32_03445 [QQM04882.1]; I8G32_01055 [QQM02525.1]
CE1 (1): I8G32_00589 [QQM02065.1]
CE4 (4): I8G32_03131 [QQM04573.1]; I8G32_03257 [QQM04699.1]; I8G32_03256 [QQM04698.1]; I8G32_01908 [QQM03367.1]
CE11 (1): I8G32_03636 (LpxC) [QQM05068.1]
CBM48+GH13 (4): I8G32_03762 (GlgB) [QQM05194.1]; I8G32_03763 (Glgx_2) [QQM05195.1]; I8G32_03410 (Glgx_1) [QQM04847.1]; I8G32_03764 (TreZ) [QQM05196.1]
CBM50+CBM50 (1): I8G32_02923 [QQM04368.1]

Together, these records describe Rhodopseudomonas palustris RCB100.